A KEGG organism pathway
Organism: Pseudomonas soli (Prokaryotes > Bacteria > other Gammaproteobacteria > Pseudomonas)
The steps and any description are KEGG's general ones. This genome's genes are matched to them by orthology.
Only part of this genome's gene assignments is listed here.

[Reaction sequence 1 (genes listed for only part of it)]
1. GTP => 2,5-Diamino-6-(5-phospho-D-ribosylamino)pyrimidin-4(3H)-one. GTP + 4 H2O <=> Formate + 2,5-Diamino-6-(5-phospho-D-ribosylamino)pyrimidin-4(3H)-one + 2 Orthophosphate (R00425, EC 3.5.4.25). Catalysed by GTP cyclohydrolase II: O165_012505.
2. 2,5-Diamino-6-(5-phospho-D-ribosylamino)pyrimidin-4(3H)-one => 5-Amino-6-(5'-phosphoribosylamino)uracil. Reaction R03459.
3. 5-Amino-6-(5'-phosphoribosylamino)uracil => 5-Amino-6-(5'-phospho-D-ribitylamino)uracil. Reaction R03458.
4. 5-Amino-6-(5'-phospho-D-ribitylamino)uracil => 5-Amino-6-(1-D-ribitylamino)uracil. 5-Amino-6-(5'-phospho-D-ribitylamino)uracil + H2O <=> 5-Amino-6-(1-D-ribitylamino)uracil + Orthophosphate (R07280, EC 3.1.3.104). Catalysed by FMN hydrolase / 5-amino-6-(5-phospho-D-ribitylamino)uracil phosphatase: O165_022490.
5. New starting compound: D-Ribulose 5-phosphate => L-3,4-Dihydroxybutan-2-one 4-phosphate. Reaction R07281.
6. 5-Amino-6-(1-D-ribitylamino)uracil + L-3,4-Dihydroxybutan-2-one 4-phosphate => 6,7-Dimethyl-8-(D-ribityl)lumazine. 5-Amino-6-(1-D-ribitylamino)uracil + L-3,4-Dihydroxybutan-2-one 4-phosphate <=> 6,7-Dimethyl-8-(D-ribityl)lumazine + 2 H2O + Orthophosphate (R04457, EC 2.5.1.78). Catalysed by 6,7-dimethyl-8-ribityllumazine synthase: ribH (O165_026595).
7. 6,7-Dimethyl-8-(D-ribityl)lumazine => Riboflavin. Reaction R00066.
8. Riboflavin => FMN. ATP + Riboflavin <=> ADP + FMN (R00549, EC 2.7.1.26). Catalysed by riboflavin kinase / FMN adenylyltransferase: O165_019075.
9. FMN => FAD. ATP + FMN <=> Diphosphate + FAD (R00161, EC 2.7.7.2). Catalysed by riboflavin kinase / FMN adenylyltransferase: O165_019075.

[Further reactions]
* FMN => Riboflavin. FMN + H2O <=> Riboflavin + Orthophosphate (R00548, EC 3.1.3.102). Catalysed by FMN hydrolase / 5-amino-6-(5-phospho-D-ribitylamino)uracil phosphatase: O165_022490.
* FMN => Reduced FMN. Reduced FMN + NAD+ <=> FMN + NADH + H+ (R05705, EC 1.5.1.36). Catalysed by 4-hydroxyphenylacetate 3-hydroxylase, reductase component: O165_008865.
* Dimethylallyl phosphate + Reduced FMN => Prenylated FMNH2. Dimethylallyl phosphate + Reduced FMN <=> Prenylated FMNH2 + Orthophosphate (R11225, EC 2.5.1.129). Catalysed by flavin prenyltransferase: O165_026765.
* Riboflavin => Reduced riboflavin. Reduced riboflavin + NAD+ <=> Riboflavin + NADH + H+ (R09750, EC 1.5.1.36). Catalysed by 4-hydroxyphenylacetate 3-hydroxylase, reductase component: O165_008865.
* FAD => FADH2. FADH2 + NAD+ <=> FAD + NADH + H+ (R09748, EC 1.5.1.36). Catalysed by 4-hydroxyphenylacetate 3-hydroxylase, reductase component: O165_008865.
* Dimethylallyl diphosphate => Dimethylallyl phosphate. Dimethylallyl diphosphate + H2O <=> Dimethylallyl phosphate + Orthophosphate (R12896, EC 3.6.1.-). Catalysed by ADP-ribose diphosphatase: nudF (O165_020345).

The pathway described above: Riboflavin metabolism - Pseudomonas soli
KEGG pathway pmos00740
Class: Metabolism > Metabolism of cofactors and vitamins

[Modules complete in this genome]
* Riboflavin biosynthesis, plants and bacteria, GTP => riboflavin/FMN/FAD (M00125)
